EMBL GEMs Jonesia denitrificans DSM 20603: Amino Acid Metabolism
Organism: Jonesia denitrificans DSM 20603
3 reactions and 3 genes.
The model file names no subsystems; reactions are grouped by the subsystem or pathway that their identifiers have in BiGG, VMH, KEGG or MetaCyc, so a group may be only a fragment of its pathway.

reaction | equation | compartment | EC | gene rule | PMID
ALAD_L: L-alanine dehydrogenase | L-Alanine + H2O + Nicotinamide adenine dinucleotide => H+ + Nicotinamide adenine dinucleotide - reduced + Ammonium + Pyruvate | cytosol | 1.4.1.1 | WP_015771884.1 | -
PLPS: Pyridoxal-5-phosphate synthase | Glyceraldehyde 3-phosphate + L-Glutamine + Alpha-D-Ribose 5-phosphate => L-Glutamate + H+ + 3 H2O + Phosphate + Pyridoxal 5'-phosphate | cytosol | - | - | -
ORNTAC: Ornithine transacetylase | N2-Acetyl-L-ornithine + L-Glutamate <=> N-Acetyl-L-glutamate + Ornithine | cytosol | 2.3.1.35 | WP_015771396.1 or WP_041287957.1 | -

Genes: WP_015771884.1, WP_015771396.1, WP_041287957.1